A KEGG organism pathway
Organism: Trachymyrmex cornetzi (Eukaryotes > Animals > Insects > Hymenoptera)
Genes are placed on KEGG's reference pathway by orthology. The organism may not use every step.
Only part of this genome's gene assignments is listed here.

[Reactions]
* Phosphatidylcholine <=> Arachidonate. Phosphatidylcholine + H2O <=> 1-Acyl-sn-glycero-3-phosphocholine + Arachidonate (R01317, EC 3.1.1.4). Catalysed by phospholipase B1, membrane-associated: 108759035; calcium-independent phospholipase A2: iPLA2-VIA (108770624).
* Prostaglandin F2alpha => 15-Keto-prostaglandin F2alpha. Prostaglandin F2alpha + NAD+ <=> 15-Keto-prostaglandin F2alpha + NADH + H+ (R02683, EC 1.1.1.141). Catalysed by 15-hydroxyprostaglandin dehydrogenase (NAD): 108769936.
* Prostaglandin H2 <=> Prostaglandin E2 (R02265, EC 5.3.99.3). Catalysed by microsomal prostaglandin-E synthase 2: Su(P) (108763184); cytosolic prostaglandin-E synthase: p23 (108768783).
* Prostaglandin E2 => (5Z,13E)-11alpha-Hydroxy-9,15-dioxoprost-5,13-dienoate. Prostaglandin E2 + NAD+ <=> (5Z,13E)-11alpha-Hydroxy-9,15-dioxoprost-5,13-dienoate + NADH + H+ (R02580, EC 1.1.1.141). Catalysed by 15-hydroxyprostaglandin dehydrogenase (NAD): 108769936.
* (5Z,13E)-11alpha-Hydroxy-9,15-dioxoprost-5,13-dienoate => (5Z)-11alpha-Hydroxy-9,15-dioxoprostanoate. (5Z)-11alpha-Hydroxy-9,15-dioxoprostanoate + NAD+ <=> (5Z,13E)-11alpha-Hydroxy-9,15-dioxoprost-5,13-dienoate + NADH + H+ (R04556, EC 1.3.1.48). Catalysed by prostaglandin reductase 1: 108761255.
* (5Z,13E)-11alpha-Hydroxy-9,15-dioxoprost-5,13-dienoate => (5Z)-11alpha-Hydroxy-9,15-dioxoprostanoate. (5Z)-11alpha-Hydroxy-9,15-dioxoprostanoate + NADP+ <=> (5Z,13E)-11alpha-Hydroxy-9,15-dioxoprost-5,13-dienoate + NADPH + H+ (R04557, EC 1.3.1.48). Catalysed by prostaglandin reductase 1: 108761255.
* Leukotriene A4 => Leukotriene B4. Leukotriene A4 + H2O <=> Leukotriene B4 (R03057, EC 3.3.2.6). Catalysed by leukotriene-A4 hydrolase: 108767926.
* Leukotriene B4 => 12-Keto-leukotriene B4. Leukotriene B4 + NAD+ <=> 12-Keto-leukotriene B4 + H+ + NADH (R03863, EC 1.3.1.48). Catalysed by prostaglandin reductase 1: 108761255.
* Leukotriene B4 => 12-Keto-leukotriene B4. Leukotriene B4 + NADP+ <=> 12-Keto-leukotriene B4 + H+ + NADPH (R03864, EC 1.3.1.48). Catalysed by prostaglandin reductase 1: 108761255.

Name of this pathway: Arachidonic acid metabolism - Trachymyrmex cornetzi
KEGG pathway tcz00590
Class: Metabolism > Lipid metabolism
